# Glycine, serine and threonine metabolism - Thermoanaerobacter mathranii
KEGG pathway tmt00260
Organism: Thermoanaerobacter mathranii (Prokaryotes > Bacteria > Clostridia > Thermoanaerobacter)
Derived from the reference map by orthology, which does not show that the pathway is active here.
Class: Metabolism > Amino acid metabolism

Serine is derived from 3-phospho-D-glycerate, an intermediate of glycolysis, and glycine is derived from serine. Threonine is an essential amino acid, which animals cannot synthesize. In bacteria and plants, threonine is derived from aspartate.

## Threonine biosynthesis, aspartate => homoserine => threonine (module M00018, complete in this genome)
1) L-Aspartate => 4-Phospho-L-aspartate. ATP + L-Aspartate <=> ADP + 4-Phospho-L-aspartate (R00480, EC 2.7.2.4). Catalysed by aspartate kinase: Tmath_1227.
2) 4-Phospho-L-aspartate => L-Aspartate 4-semialdehyde. L-Aspartate 4-semialdehyde + Orthophosphate + NADP+ <=> 4-Phospho-L-aspartate + NADPH + H+ (R02291, EC 1.2.1.11). Catalysed by aspartate-semialdehyde dehydrogenase: Tmath_0816.
3) L-Aspartate 4-semialdehyde <=> L-Homoserine. L-Homoserine + NAD+ <=> L-Aspartate 4-semialdehyde + NADH + H+ (R01773, EC 1.1.1.3). Catalysed by homoserine dehydrogenase: Tmath_1812, Tmath_2179. Alternatively: L-Homoserine + NADP+ <=> L-Aspartate 4-semialdehyde + NADPH + H+ (R01775, EC 1.1.1.3). Catalysed by homoserine dehydrogenase: Tmath_1812, Tmath_2179.
4) L-Homoserine => O-Phospho-L-homoserine. ATP + L-Homoserine <=> ADP + O-Phospho-L-homoserine (R01771, EC 2.7.1.39). Catalysed by homoserine kinase: Tmath_2177.
5) O-Phospho-L-homoserine => L-Threonine. O-Phospho-L-homoserine + H2O <=> L-Threonine + Orthophosphate (R01466, EC 4.2.3.1). Catalysed by threonine synthase: Tmath_2178.

## Glycine cleavage system (module M00621, complete in this genome)
1) Glycine + Lipoylprotein <=> [Protein]-S8-aminomethyldihydrolipoyllysine + CO2 (R03425, EC 1.4.4.2). Catalysed by glycine cleavage system P protein (glycine dehydrogenase) subunit 1: Tmath_0333; glycine cleavage system P protein (glycine dehydrogenase) subunit 2: Tmath_0332.
2) [Protein]-S8-aminomethyldihydrolipoyllysine + Tetrahydrofolate <=> Dihydrolipoylprotein + 5,10-Methylenetetrahydrofolate + Ammonia (R04125, EC 2.1.2.10). Catalysed by glycine cleavage system T protein (aminomethyltransferase): Tmath_0335.
3) Dihydrolipoylprotein => Lipoylprotein. Dihydrolipoylprotein + NAD+ <=> Lipoylprotein + NADH + H+ (R03815, EC 1.8.1.4). Catalysed by dihydrolipoyl dehydrogenase: Tmath_0337, Tmath_1495.
4) From the substrate of step 2: Glycine + Tetrahydrofolate => Ammonia + 5,10-Methylenetetrahydrofolate. Glycine + Tetrahydrofolate + NAD+ <=> 5,10-Methylenetetrahydrofolate + Ammonia + CO2 + NADH + H+ (R01221, EC 1.4.1.27). Catalysed by glycine cleavage system P protein (glycine dehydrogenase) subunit 1: Tmath_0333; glycine cleavage system P protein (glycine dehydrogenase) subunit 2: Tmath_0332; dihydrolipoyl dehydrogenase: Tmath_0337, Tmath_1495; glycine cleavage system T protein (aminomethyltransferase): Tmath_0335; glycine cleavage system H protein: Tmath_0334.

## Serine biosynthesis, glycerate-3P => serine (module M00020, partly present)
1) 3-Phospho-D-glycerate <=> 3-Phosphonooxypyruvate. 3-Phospho-D-glycerate + NAD+ <=> 3-Phosphonooxypyruvate + NADH + H+ (R01513, EC 1.1.1.95). Catalysed by D-3-phosphoglycerate dehydrogenase / 2-oxoglutarate reductase: Tmath_0214, Tmath_2173.
2) 3-Phosphonooxypyruvate <=> O-Phospho-L-serine. Reaction R04173. No gene is listed for this step.
3) O-Phospho-L-serine => L-Serine. O-Phospho-L-serine + H2O <=> L-Serine + Orthophosphate (R00582, EC 3.1.3.3). Catalysed by phosphoserine phosphatase: Tmath_1194.

## Further reactions
  Glycine <=> L-Serine. 5,10-Methylenetetrahydrofolate + Glycine + H2O <=> Tetrahydrofolate + L-Serine (R00945, EC 2.1.2.1). Catalysed by glycine hydroxymethyltransferase: Tmath_1791.
  L-Serine => Pyruvate. L-Serine <=> Pyruvate + Ammonia (R00220, EC 4.3.1.17). Catalysed by L-serine dehydratase: Tmath_1023, Tmath_1024.
  L-Serine => L-Tryptophan. L-Serine + Indoleglycerol phosphate <=> L-Tryptophan + D-Glyceraldehyde 3-phosphate + H2O (R02722, EC 4.2.1.20). Catalysed by tryptophan synthase alpha chain: Tmath_1417; tryptophan synthase beta chain: Tmath_1418.
  D-Glycerate => 2-Phospho-D-glycerate. D-Glycerate + ATP <=> 2-Phospho-D-glycerate + ADP (R08572, EC 2.7.1.165). Catalysed by glycerate 2-kinase: Tmath_1441.
  2-Phospho-D-glycerate <=> 3-Phospho-D-glycerate (R01518, EC 5.4.2.11, 5.4.2.12). Catalysed by 2,3-bisphosphoglycerate-dependent phosphoglycerate mutase: Tmath_2073; 2,3-bisphosphoglycerate-independent phosphoglycerate mutase: Tmath_1559.

## Compounds on the reference map, across all species
CO2; Ammonia; Pyruvate; Glycine; Glyoxylate; L-Aspartate; L-Serine; L-Tryptophan; L-Cysteine; Tetrahydrofolate; 2-Oxobutanoate; Choline; 5,10-Methylenetetrahydrofolate; Hydroxypyruvate; L-Threonine; 3-Phospho-D-glycerate; Sarcosine; D-Glycerate; L-Homoserine; Creatine; 5-Aminolevulinate; L-Aspartate 4-semialdehyde; Methylglyoxal; Betaine aldehyde; Guanidinoacetate; 2-Phospho-D-glycerate; Betaine; D-Serine; 1,3-Diaminopropane; O-Phospho-L-serine; N,N-Dimethylglycine; O-Phospho-L-homoserine; [Protein]-S8-aminomethyldihydrolipoyllysine; Aminoacetone; Lipoylprotein; L-Cystathionine; Phosphatidylserine; Dihydrolipoylprotein; 4-Phospho-L-aspartate; (R)-1-Aminopropan-2-ol; 3-Phosphonooxypyruvate; L-2,4-Diaminobutanoate; L-2-Amino-3-oxobutanoic acid; L-Allothreonine; Ectoine; N(gamma)-Acetyldiaminobutyrate; 5-Hydroxyectoine; N(alpha)-Acetyl-L-2,4-diaminobutyrate; (2S,3S)-2-Acetamido-3-hydroxy-4-aminobutyrate; 4-Amino-L-allothreonine

## Modules complete in this genome
  Threonine biosynthesis, aspartate => homoserine => threonine (M00018)
  Glycine cleavage system (M00621)

## Related pathways
  Glycolysis / Gluconeogenesis; Citrate cycle (TCA cycle); Purine metabolism; Alanine, aspartate and glutamate metabolism; Cysteine and methionine metabolism; Valine, leucine and isoleucine biosynthesis; Lysine biosynthesis; Arginine and proline metabolism; Cyanoamino acid metabolism; D-Amino acid metabolism; Glycerophospholipid metabolism; Sphingolipid metabolism; Pyruvate metabolism; Glyoxylate and dicarboxylate metabolism; Propanoate metabolism; Methane metabolism; Porphyrin metabolism; Sulfur metabolism
